A KEGG organism pathway
Organism: Streptomyces niveus (Prokaryotes > Bacteria > Actinomycetota > Streptomyces)
Genes are placed on KEGG's reference pathway by orthology. The organism may not use every step.

## Reactions
1-Hydroxymethylnaphthalene => 1-Naphthaldehyde. 1-Hydroxymethylnaphthalene + NAD+ <=> 1-Naphthaldehyde + NADH + H+ (R06917, EC 1.1.1.1). Catalysed by S-(hydroxymethyl)glutathione dehydrogenase / alcohol dehydrogenase: BBN63_28015; alcohol dehydrogenase, propanol-preferring: BBN63_25565.
(2-Naphthyl)methanol => 2-Naphthaldehyde. (2-Naphthyl)methanol + NAD+ <=> 2-Naphthaldehyde + NADH + H+ (R06927, EC 1.1.1.1). Catalysed by S-(hydroxymethyl)glutathione dehydrogenase / alcohol dehydrogenase: BBN63_28015; alcohol dehydrogenase, propanol-preferring: BBN63_25565.

This pathway is Naphthalene degradation - Streptomyces niveus.
KEGG pathway snw00626
Class: Metabolism > Xenobiotics biodegradation and metabolism
